Propanoate metabolism - Neisseria animalis
KEGG pathway naq00640
Organism: Neisseria animalis (Prokaryotes > Bacteria > Betaproteobacteria > Neisseria)
Projected from a reference pathway through KEGG orthologs, so not all of it need apply to this organism.
Class: Metabolism > Carbohydrate metabolism

Methylcitrate cycle (module M00982, complete in this genome):
1. Oxaloacetate + Propanoyl-CoA <=> 2-Methylcitrate. 2-Methylcitrate + CoA <=> Propanoyl-CoA + Oxaloacetate + H2O (R00931, EC 2.3.3.5). Catalysed by 2-methylcitrate synthase: D0T90_01665.
2. 2-Methylcitrate => 2-Methyl-trans-aconitate. 2-Methylcitrate <=> 2-Methyl-trans-aconitate + H2O (R11263, EC 4.2.1.117). Catalysed by 2-methylcitrate dehydratase (2-methyl-trans-aconitate forming): acnD (D0T90_01650).
3. 2-Methyl-trans-aconitate <=> (Z)-But-2-ene-1,2,3-tricarboxylate (R11264, EC 5.3.3.-). Catalysed by 2-methylaconitate isomerase: prpF (D0T90_01625).
4. (Z)-But-2-ene-1,2,3-tricarboxylate <=> (2S,3R)-3-Hydroxybutane-1,2,3-tricarboxylate. (2S,3R)-3-Hydroxybutane-1,2,3-tricarboxylate <=> (Z)-But-2-ene-1,2,3-tricarboxylate + H2O (R04425, EC 4.2.1.99). Catalysed by aconitate hydratase 2 / 2-methylisocitrate dehydratase: acnB (D0T90_07855).
5. (2S,3R)-3-Hydroxybutane-1,2,3-tricarboxylate <=> Succinate. (2S,3R)-3-Hydroxybutane-1,2,3-tricarboxylate <=> Pyruvate + Succinate (R00409, EC 4.1.3.30). Catalysed by methylisocitrate lyase: D0T90_01670.
6. Succinate => Fumarate. Quinone + Succinate <=> Hydroquinone + Fumarate (R02164, EC 1.3.5.1). Catalysed by succinate dehydrogenase flavoprotein subunit: sdhA (D0T90_02245); succinate dehydrogenase iron-sulfur subunit: D0T90_02240; succinate dehydrogenase cytochrome b subunit: sdhC (D0T90_02255); succinate dehydrogenase membrane anchor subunit: sdhD (D0T90_02250).
7. Fumarate => (S)-Malate. (S)-Malate <=> Fumarate + H2O (R01082, EC 4.2.1.2). Catalysed by fumarate hydratase, class I: D0T90_07115.
8. (S)-Malate => Oxaloacetate. (S)-Malate + NAD+ <=> Oxaloacetate + NADH + H+ (R00342, EC 1.1.1.37). Catalysed by malate dehydrogenase: D0T90_01030. Alternatively: (S)-Malate + Quinone <=> Oxaloacetate + Hydroquinone (R00361, EC 1.1.5.4). Catalysed by malate dehydrogenase (quinone): D0T90_04055.

Dimethylsulfoniopropionate (DMSP) degradation, cleavage pathway, DMSP => acetyl-CoA (module M00991, partly present):
1. S,S-Dimethyl-beta-propiothetin => Dimethyl sulfide + 3-Hydroxypropanoate. Reaction R13452. No gene is listed for this step.
2. 3-Hydroxypropanoate <=> 3-Oxopropanoate (R13457). Catalysed by 3-hydroxypropionate dehydrogenase: D0T90_02355.
3. 3-Oxopropanoate => Acetyl-CoA. 3-Oxopropanoate + CoA + NAD+ <=> Acetyl-CoA + CO2 + NADH + H+ (R00705, EC 1.2.1.18, 1.2.1.27). Catalysed by malonate-semialdehyde dehydrogenase (acetylating) / methylmalonate-semialdehyde dehydrogenase: mmsA (D0T90_02360). Alternatively: 3-Oxopropanoate + CoA + NADP+ <=> Acetyl-CoA + CO2 + NADPH + H+ (R00706, EC 1.2.1.18). Catalysed by malonate-semialdehyde dehydrogenase (acetylating) / methylmalonate-semialdehyde dehydrogenase: mmsA.

Further reactions:
  Propanoyl phosphate <=> Propanoyl-CoA. Propanoyl-CoA + Orthophosphate <=> Propanoyl phosphate + CoA (R00921, EC 2.3.1.8). Catalysed by phosphate acetyltransferase: D0T90_01920.
  Enzyme N6-(dihydrolipoyl)lysine => Enzyme N6-(lipoyl)lysine. Enzyme N6-(dihydrolipoyl)lysine + NAD+ <=> Enzyme N6-(lipoyl)lysine + NADH + H+ (R07618, EC 1.8.1.4). Catalysed by dihydrolipoyl dehydrogenase: lpdA (D0T90_02215), D0T90_08540, lpdA (D0T90_09980).
  Propanoate <=> Propanoyl phosphate. ATP + Propanoate <=> ADP + Propanoyl phosphate (R01353, EC 2.7.2.1). Catalysed by acetate kinase: D0T90_09040.
  beta-Alanine <=> 3-Oxopropanoate. beta-Alanine + 2-Oxoglutarate <=> 3-Oxopropanoate + L-Glutamate (R00908, EC 2.6.1.19). Catalysed by 4-aminobutyrate aminotransferase: gabT (D0T90_04820).
  Acetyl-CoA => Malonyl-CoA. ATP + Acetyl-CoA + HCO3- <=> ADP + Orthophosphate + Malonyl-CoA (R00742, EC 6.4.1.2). Catalysed by acetyl-CoA carboxylase, biotin carboxylase subunit: accC (D0T90_03305); acetyl-CoA carboxylase carboxyl transferase subunit alpha: D0T90_10665; acetyl-CoA carboxylase carboxyl transferase subunit beta: D0T90_07990; acetyl-CoA carboxylase biotin carboxyl carrier protein: D0T90_03310.
  (S)-Methylmalonate semialdehyde => Propanoyl-CoA. (S)-Methylmalonate semialdehyde + CoA + NAD+ <=> Propanoyl-CoA + CO2 + NADH + H+ (R00935, EC 1.2.1.27). Catalysed by malonate-semialdehyde dehydrogenase (acetylating) / methylmalonate-semialdehyde dehydrogenase: mmsA.

Compounds on the reference map, across all species:
Acetyl-CoA; Succinate; Thiamin diphosphate; Malonyl-CoA; Succinyl-CoA; beta-Alanine; Propanoyl-CoA; 2-Oxobutanoate; Glycerone phosphate; Propanoate; (S)-Lactate; 3-Oxopropanoate; (S)-Lactaldehyde; Propanal; Acrylic acid; Methylglyoxal; Propane-1,2-diol; (S)-Methylmalonyl-CoA; Propynoate; Lactoyl-CoA; Propenoyl-CoA; 3-Hydroxypropanoate; (R)-Methylmalonyl-CoA; Methylmalonate; 2-Methylcitrate; beta-Alanyl-CoA; Propanoyl phosphate; (Z)-But-2-ene-1,2,3-tricarboxylate; (2S,3R)-3-Hydroxybutane-1,2,3-tricarboxylate; Hydroxyacetone; 3-Hydroxypropionyl-CoA; Propane-1-ol; Propionyladenylate; 2-Hydroxybutanoic acid; 3-Oxopropionyl-CoA; (S)-Methylmalonate semialdehyde; Enzyme N6-(lipoyl)lysine; Enzyme N6-(dihydrolipoyl)lysine; 2-(alpha-Hydroxypropyl)thiamine diphosphate; Enzyme N6-(S-propyldihydrolipoyl)lysine; 2-Methyl-trans-aconitate

Modules complete in this genome:
  Methylcitrate cycle (M00982)

Related pathways:
  Glycolysis / Gluconeogenesis; Citrate cycle (TCA cycle); Glycine, serine and threonine metabolism; Cysteine and methionine metabolism; Valine, leucine and isoleucine degradation; beta-Alanine metabolism; Pyruvate metabolism; C5-Branched dibasic acid metabolism; Pantothenate and CoA biosynthesis
